Carotenoid biosynthesis - Streptomonospora nanhaiensis
KEGG pathway snah00906
Organism: Streptomonospora nanhaiensis (Prokaryotes > Bacteria > Actinomycetota > Streptomonospora)
The steps and any description are KEGG's general ones. This genome's genes are matched to them by orthology.
Class: Metabolism > Metabolism of terpenoids and polyketides

## Lycopene biosynthesis, geranylgeranyl-PP => lycopene (module M00097, complete in this genome)
1) Geranylgeranyl diphosphate => Prephytoene diphosphate. 2 Geranylgeranyl diphosphate <=> Diphosphate + Prephytoene diphosphate (R02065, EC 2.5.1.32). Catalysed by 15-cis-phytoene synthase: OUQ99_06150.
2) Prephytoene diphosphate => 15-cis-Phytoene. Prephytoene diphosphate <=> Diphosphate + 15-cis-Phytoene (R04218, EC 2.5.1.32). Catalysed by 15-cis-phytoene synthase: OUQ99_06150.
3) 15-cis-Phytoene => 15,9'-dicis-Phytofluene. Reaction R09653. No gene is listed for this step.
4) 15,9'-dicis-Phytofluene => 9,15,9'-tricis-zeta-Carotene. Reaction R09654. No gene is listed for this step.
5) 9,15,9'-tricis-zeta-Carotene => 9,9'-dicis-zeta-Carotene. Reaction R09655. No gene is listed for this step.
6) 9,9'-dicis-zeta-Carotene => 7,9,9'-tricis-Neurosporene. Reaction R09656. No gene is listed for this step.
7) 7,9,9'-tricis-Neurosporene => 7,9,7',9'-tetracis-Lycopene. Reaction R09658. No gene is listed for this step.
8) 7,9,7',9'-tetracis-Lycopene => Lycopene. Reaction R07512. No gene is listed for this step.
9) From the product of step 2: 15-cis-Phytoene => all-trans-Phytofluene. 15-cis-Phytoene + Acceptor <=> all-trans-Phytofluene + Reduced acceptor (R09692, EC 1.3.99.28, 1.3.99.29, 1.3.99.31). Catalysed by phytoene desaturase: crtI (OUQ99_06145).
10) all-trans-Phytofluene => all-trans-zeta-Carotene. all-trans-Phytofluene + Acceptor <=> all-trans-zeta-Carotene + Reduced acceptor (R04787, EC 1.3.99.28, 1.3.99.29, 1.3.99.31). Catalysed by phytoene desaturase: crtI.
11) all-trans-zeta-Carotene => all-trans-Neurosporene. all-trans-zeta-Carotene + Reduced acceptor + Oxygen <=> all-trans-Neurosporene + 2 H2O + Acceptor (R04798, EC 1.3.99.26, 1.3.99.28, 1.3.99.31). Catalysed by phytoene desaturase: crtI.
12) all-trans-Neurosporene => Lycopene. all-trans-Neurosporene + Reduced acceptor + Oxygen <=> Lycopene + Acceptor + 2 H2O (R04800, EC 1.3.99.26, 1.3.99.31). Catalysed by phytoene desaturase: crtI.

## Zeaxanthin biosynthesis, lycopene => beta-carotene => zeaxanthin (module M01045, partly present)
1) Lycopene <=> gamma-Carotene (R05341, EC 5.5.1.19). Catalysed by lycopene beta-cyclase: OUQ99_06170.
2) gamma-Carotene <=> beta-Carotene (R03824, EC 5.5.1.19). Catalysed by lycopene beta-cyclase: OUQ99_06170.
3) beta-Carotene => beta-Cryptoxanthin. Reaction R07558. No gene is listed for this step.
4) beta-Cryptoxanthin => Zeaxanthin. Reaction R07559. No gene is listed for this step.

## Further reactions
delta-Carotene <=> alpha-Carotene (R06962, EC 5.5.1.19). Catalysed by lycopene beta-cyclase: OUQ99_06170.
Prephytoene diphosphate => 15-cis-Phytoene. Prephytoene diphosphate <=> all-trans-Phytoene + Diphosphate (R07270, EC 2.5.1.32). Catalysed by 15-cis-phytoene synthase: OUQ99_06150.
all-trans-Neurosporene <=> beta-Zeacarotene (R04801, EC 5.5.1.19). Catalysed by lycopene beta-cyclase: OUQ99_06170.
beta-Zeacarotene <=> 7,8-Dihydro-beta-carotene (R07856, EC 5.5.1.19). Catalysed by lycopene beta-cyclase: OUQ99_06170.
gamma-Carotene => Chlorobactene. gamma-Carotene + 2 Acceptor <=> Chlorobactene + 2 Reduced acceptor (R07541, EC 1.3.99.39). Catalysed by carotenoid phi-ring synthase / carotenoid chi-ring synthase: OUQ99_06160.
beta-Carotene => beta-Isorenieratene. beta-Carotene + 2 Acceptor <=> beta-Isorenieratene + 2 Reduced acceptor (R07857, EC 1.3.99.39). Catalysed by carotenoid phi-ring synthase / carotenoid chi-ring synthase: OUQ99_06160.
beta-Isorenieratene => Isorenieratene. beta-Isorenieratene + 2 Acceptor <=> Isorenieratene + 2 Reduced acceptor (R07858, EC 1.3.99.39). Catalysed by carotenoid phi-ring synthase / carotenoid chi-ring synthase: OUQ99_06160.

## Modules complete in this genome
Lycopene biosynthesis, geranylgeranyl-PP => lycopene (M00097)
